A KEGG organism pathway
Organism: Vigna unguiculata (cowpea) (Eukaryotes > Plants > Eudicots > Pea family)
The steps and any description are KEGG's general ones. This genome's genes are matched to them by orthology.

Reactions
* L-Asparaginyl-tRNA(Asn) => L-Aspartyl-tRNA(Asn). L-Asparaginyl-tRNA(Asn) + L-Glutamate + Orthophosphate + ADP <=> L-Aspartyl-tRNA(Asn) + L-Glutamine + ATP + H2O (R04212, EC 6.3.5.6). Catalysed by aspartyl-tRNA(Asn)/glutamyl-tRNA(Gln) amidotransferase subunit A: 114186752; aspartyl-tRNA(Asn)/glutamyl-tRNA(Gln) amidotransferase subunit B: GATB (114179034); aspartyl-tRNA(Asn)/glutamyl-tRNA(Gln) amidotransferase subunit C: 114192161.
* Glutaminyl-tRNA => L-Glutamyl-tRNA(Gln). Glutaminyl-tRNA + L-Glutamate + Orthophosphate + ADP <=> L-Glutamyl-tRNA(Gln) + L-Glutamine + ATP + H2O (R03905, EC 6.3.5.7). Catalysed by aspartyl-tRNA(Asn)/glutamyl-tRNA(Gln) amidotransferase subunit A: 114186752; aspartyl-tRNA(Asn)/glutamyl-tRNA(Gln) amidotransferase subunit B: GATB; aspartyl-tRNA(Asn)/glutamyl-tRNA(Gln) amidotransferase subunit C: 114192161.
* L-Glutamate => L-Glutamyl-tRNA(Glu). tRNA(Glu) + L-Glutamate + ATP <=> L-Glutamyl-tRNA(Glu) + Diphosphate + AMP (R05578, EC 6.1.1.17). Catalysed by glutamyl-tRNA synthetase: ERS (114167230), 114191611.

Other genes on the map
* trnA-UGC (13080471): tRNA-Ala [K14218]
* trnA-UGC (13080494): tRNA-Ala [K14218]
* trnR-UCU (13080429): tRNA-Arg [K14219]
* trnR-ACG (13080476): tRNA-Arg [K14219]
* trnR-ACG (13080493): tRNA-Arg [K14219]
* trnN-GUU (13080477): tRNA-Asn [K14220]
* trnN-GUU (13080492): tRNA-Asn [K14220]
* trnD-GUC (13080417): tRNA-Asp [K14221]
* trnC-GCA (13080420): tRNA-Cys [K14222]
* trnQ-UUG (13080433): tRNA-Gln [K14223]
* trnE-UUC (13080415): tRNA-Glu [K14224]
* trnG-UCC (13080409): tRNA-Gly [K14225]
* trnH-GUG (13080507): tRNA-His [K14226]
* trnI-GAU (13080470): tRNA-Ile [K14227]
* trnI-GAU (13080496): tRNA-Ile [K14227]
* trnL-UAA (13080400): tRNA-Leu [K14228]
* trnL-CAA (13080466): tRNA-Leu [K14228]
* trnL-UAG (13080481): tRNA-Leu [K14228]
* trnL-CAA (13080500): tRNA-Leu [K14228]
* trnK-UUU (13080512): tRNA-Lys [K14229]
* trnM-CAU (13080393): tRNA-Met [K14230]
* trnT-GGU (13080394): tRNA-Thr [K14230]
* trnfM-CAU (13080408): tRNA-Met [K14230]
* trnI-CAU (13080464): tRNA-Ile [K14230]
* trnI-CAU (13080503): tRNA-Ile [K14230]
* trnF-GAA (13080399): tRNA-Phe [K14231]
* trnP-UGG (13080445): tRNA-Pro [K14232]
* trnP-GGG (13080446): tRNA-Pro [K14232]
* trnS-GGA (13080403): tRNA-Ser [K14233]
* trnS-GCU (13080430): tRNA-Ser [K14233]
* trnT-UGU (13080401): tRNA-Thr [K14234]
* trnT-GGU (13080413): tRNA-Thr [K14234]
* trnM-CAU (13080414): tRNA-Met [K14234]
* trnW-CCA (13080444): tRNA-Trp [K14235]
* trnY-GUA (13080416): tRNA-Tyr [K14236]
* trnV-UAC (13080395): tRNA-Val [K14237]
* trnV-GAC (13080469): tRNA-Val [K14237]
* trnV-GAC (13080497): tRNA-Val [K14237]

The pathway described above: Aminoacyl-tRNA biosynthesis - Vigna unguiculata (cowpea)
KEGG pathway vun00970
Class: Genetic Information Processing > Translation
